Folate biosynthesis in Moraxella cuniculi DSM 21768
Subsystem of EMBL GEMs Moraxella cuniculi DSM 21768, a genome-scale metabolic model of Moraxella cuniculi DSM 21768. It holds 3 reactions and 2 genes.
The model file names no subsystems; reactions are grouped by the subsystem or pathway that their identifiers have in BiGG, VMH, KEGG or MetaCyc, so a group may be only a fragment of its pathway.

1. Dihydroneopterin aldolase
   Dihydroneopterin → Glycolaldehyde + 2 Amino 4 hydroxy 6 hydroxymethyl 7 8 dihydropteridine  (cytosol)

2. Dihydropteroate synthase
   4-Aminobenzoate + 2 Amino 4 hydroxy 6 hydroxymethyl 7 8 dihydropteridine → Dihydropteroate + H2O  (cytosol)
   Genes: WP_076555217.1

3. PABB, EC 2.6.1.85
   Chorismate + Ammonium → 4-amino-4-deoxychorismate + H2O  (cytosol)
   Genes: WP_076554798.1

Genes: WP_076555217.1, WP_076554798.1